One subsystem of Gut microbiome atlas model msp_1844, a genome-scale metabolic model of unclassified Phascolarctobacterium (metagenomic species pangenome msp_1844): 9 reactions.
The model file names no subsystems; reactions are grouped by the subsystem or pathway that their identifiers have in BiGG, VMH, KEGG or MetaCyc, so a group may be only a fragment of its pathway.

1. ATP:D-ribose 5-phosphotransferase, EC 2.7.1.15
   ATP + D-Ribose => ADP + ribose-5-phosphate  (cytosol)

2. ATP:D-ribose-5-phosphate pyrophosphotransferase, EC 2.7.6.1
   ATP + ribose-5-phosphate => AMP + PRPP  (cytosol)

3. D-Ribose-5-phosphate ketol-isomerase, EC 5.3.1.6
   ribose-5-phosphate <=> D-Ribulose5-phosphate  (cytosol)

4. D-Ribulose-5-phosphate 3-epimerase, EC 5.1.3.1
   D-Ribulose5-phosphate <=> D-Xylulose5-phosphate  (cytosol)

5. D-Ribose 1,5-phosphomutase, EC 5.4.2.2, 5.4.2.7
   Ribose 1-phosphate <=> ribose-5-phosphate  (cytosol)

6. Sedoheptulose-7-phosphate:D-glyceraldehyde-3-phosphate, EC 2.2.1.1
   Glyceraldehyde3-phosphate + Sedoheptulose7-phosphate => ribose-5-phosphate + D-Xylulose5-phosphate  (cytosol)

7. Sedoheptulose-7-phosphate:D-glyceraldehyde-3-phosphate, EC 2.2.1.2
   Glyceraldehyde3-phosphate + Sedoheptulose7-phosphate <=> D-fructose-6-phosphate + D-Erythrose4-phosphate  (cytosol)

8. 2-Deoxy-D-ribose 1-phosphate 1,5-phosphomutase, EC 5.4.2.7
   deoxyribose-1-phosphate <=> deoxyribose-5-phosphate  (cytosol)

9. Deoxyribokinase, EC 2.7.1.15
   ADP + deoxyribose-5-phosphate <=> ATP + Thyminose  (cytosol)

Subsystem: Pentose phosphate pathway